A KEGG organism pathway
Organism: Alloyangia pacifica (Prokaryotes > Bacteria > Alphaproteobacteria > Alloyangia)
Projected from a reference pathway through KEGG orthologs, so not all of it need apply to this organism.
Only part of this genome's gene assignments is listed here.

## Reaction sequence 1 (genes listed for only part of it)
1. GTP => 2,5-Diamino-6-(5-phospho-D-ribosylamino)pyrimidin-4(3H)-one. GTP + 4 H2O <=> Formate + 2,5-Diamino-6-(5-phospho-D-ribosylamino)pyrimidin-4(3H)-one + 2 Orthophosphate (R00425, EC 3.5.4.25). Catalysed by GTP cyclohydrolase II: ribA (CEW88_11410); 3,4-dihydroxy 2-butanone 4-phosphate synthase / GTP cyclohydrolase II: ribB (CEW88_03375).
2. 2,5-Diamino-6-(5-phospho-D-ribosylamino)pyrimidin-4(3H)-one => 5-Amino-6-(5'-phosphoribosylamino)uracil. 2,5-Diamino-6-(5-phospho-D-ribosylamino)pyrimidin-4(3H)-one + H2O <=> 5-Amino-6-(5'-phosphoribosylamino)uracil + Ammonia (R03459, EC 3.5.4.26). Catalysed by diaminohydroxyphosphoribosylaminopyrimidine deaminase / 5-amino-6-(5-phosphoribosylamino)uracil reductase: ribD (CEW88_10435).
3. 5-Amino-6-(5'-phosphoribosylamino)uracil => 5-Amino-6-(5'-phospho-D-ribitylamino)uracil. 5-Amino-6-(5'-phospho-D-ribitylamino)uracil + NADP+ <=> 5-Amino-6-(5'-phosphoribosylamino)uracil + NADPH + H+ (R03458, EC 1.1.1.193). Catalysed by diaminohydroxyphosphoribosylaminopyrimidine deaminase / 5-amino-6-(5-phosphoribosylamino)uracil reductase: ribD.
4. 5-Amino-6-(5'-phospho-D-ribitylamino)uracil => 5-Amino-6-(1-D-ribitylamino)uracil. Reaction R07280.
5. New starting compound: D-Ribulose 5-phosphate => L-3,4-Dihydroxybutan-2-one 4-phosphate. D-Ribulose 5-phosphate <=> L-3,4-Dihydroxybutan-2-one 4-phosphate + Formate (R07281, EC 4.1.99.12). Catalysed by 3,4-dihydroxy 2-butanone 4-phosphate synthase / GTP cyclohydrolase II: ribB.
6. 5-Amino-6-(1-D-ribitylamino)uracil + L-3,4-Dihydroxybutan-2-one 4-phosphate => 6,7-Dimethyl-8-(D-ribityl)lumazine. 5-Amino-6-(1-D-ribitylamino)uracil + L-3,4-Dihydroxybutan-2-one 4-phosphate <=> 6,7-Dimethyl-8-(D-ribityl)lumazine + 2 H2O + Orthophosphate (R04457, EC 2.5.1.78). Catalysed by 6,7-dimethyl-8-ribityllumazine synthase: CEW88_03380.
7. 6,7-Dimethyl-8-(D-ribityl)lumazine => Riboflavin. 2 6,7-Dimethyl-8-(D-ribityl)lumazine <=> Riboflavin + 5-Amino-6-(1-D-ribitylamino)uracil (R00066, EC 2.5.1.9). Catalysed by riboflavin synthase: CEW88_10100.
8. Riboflavin => FMN. ATP + Riboflavin <=> ADP + FMN (R00549, EC 2.7.1.26). Catalysed by riboflavin kinase / FMN adenylyltransferase: ribF (CEW88_12650).
9. FMN => FAD. ATP + FMN <=> Diphosphate + FAD (R00161, EC 2.7.7.2). Catalysed by riboflavin kinase / FMN adenylyltransferase: ribF.

## Further reactions
FMN => Reduced FMN. Reduced FMN + NAD+ <=> FMN + NADH + H+ (R05705, EC 1.5.1.36). Catalysed by flavin reductase (NADH): CEW88_22145.
Riboflavin => Reduced riboflavin. Reduced riboflavin + NAD+ <=> Riboflavin + NADH + H+ (R09750, EC 1.5.1.36). Catalysed by flavin reductase (NADH): CEW88_22145.
FAD => FADH2. FADH2 + NAD+ <=> FAD + NADH + H+ (R09748, EC 1.5.1.36). Catalysed by flavin reductase (NADH): CEW88_22145.
Dimethylallyl diphosphate => Dimethylallyl phosphate. Dimethylallyl diphosphate + H2O <=> Dimethylallyl phosphate + Orthophosphate (R12896, EC 3.6.1.-). Catalysed by ADP-ribose diphosphatase: CEW88_06915.

Name of this pathway: Riboflavin metabolism - Alloyangia pacifica
KEGG pathway ypac00740
Class: Metabolism > Metabolism of cofactors and vitamins
